One subsystem of AGORA2 Shigella flexneri 5a str M90T, a genome-scale metabolic model of Shigella flexneri 5a str M90T, version 2.01: 16 reactions and 23 genes.

reaction | equation | compartment | EC | gene rule | PMID
Cinnamate dioxygenase | trans-Cinnamate + H+ + NADH + O2 => cis-3-(3-carboxyethenyl)-3,5-cyclohexadiene-1,2-diol + NAD+ | cytosol | 1.14.12.19, 1.14.12.- | Shigella_flexneri_5a_str_M90T__.RAST.CDS.612 or Shigella_flexneri_5a_str_M90T__.RAST.CDS.611 | -
2,3-dihydroxycinnamate dehydrogenase | cis-3-(3-carboxyethenyl)-3,5-cyclohexadiene-1,2-diol + NAD+ => 2,3-dihydroxicinnamic acid + H+ + NADH | cytosol | 1.3.1.87 | Shigella_flexneri_5a_str_M90T__.RAST.CDS.609 | -
3-deoxy-D-arabino-heptulosonate 7-phosphate synthetase | D-Erythrose 4-phosphate + H2O + Phosphoenolpyruvate => 2-Dehydro-3-deoxy-D-arabino-heptonate 7-phosphate + phosphate | cytosol | 4.1.2.15 | unknown gene and (Shigella_flexneri_5a_str_M90T__.RAST.CDS.2895 or Shigella_flexneri_5a_str_M90T__.RAST.CDS.300 or Shigella_flexneri_5a_str_M90T__.RAST.CDS.1819) and unknown gene | -
3-dehydroquinate synthase | 2-Dehydro-3-deoxy-D-arabino-heptonate 7-phosphate => 3-Dehydroquinate + phosphate | cytosol | 4.2.3.4 | Shigella_flexneri_5a_str_M90T__.RAST.CDS.4678 | -
3-dehydroquinate dehydratase, irreversible | 3-Dehydroquinate => 3-Dehydroshikimate + H2O | cytosol | 4.2.1.10 | Shigella_flexneri_5a_str_M90T__.RAST.CDS.1590 | -
shikimate dehydrogenase | 3-Dehydroshikimate + H+ + NADPH <=> NADP+ + Shikimate | cytosol | 1.1.1.25 | Shigella_flexneri_5a_str_M90T__.RAST.CDS.4772 or (Shigella_flexneri_5a_str_M90T__.RAST.CDS.1594 or Shigella_flexneri_5a_str_M90T__.RAST.CDS.1591) | -
shikimate kinase | ATP + Shikimate => ADP + H+ + Shikimate 5-phosphate | cytosol | 2.7.1.71 | 1086030.3.3675_1.peg | -
3-phosphoshikimate 1-carboxyvinyltransferase | Phosphoenolpyruvate + Shikimate 5-phosphate <=> 5-O-(1-Carboxyvinyl)-3-phosphoshikimate + phosphate | cytosol | 2.5.1.19 | 1086030.3.982_6.peg | -
chorismate synthase | 5-O-(1-Carboxyvinyl)-3-phosphoshikimate => chorismate + phosphate | cytosol | 4.2.3.5 | 1086030.3.2615_9.peg | -
chorismate mutase | chorismate => Prephenate | cytosol | 5.4.99.5 | 1086030.3.3126_10_23.peg or 1086030.3.3127_10_13.peg or 1086030.3.465_10.peg | -
L-arogenate:2-oxoglutarate aminotransferase | L-Arogenate + Oxaloacetate <=> L-aspartate + Prephenate | cytosol | 2.6.1.57 | 1086030.3.1006_21.peg or 1086030.3.2265_20.peg or 1086030.3.4489_16.peg | -
prephenate dehydratase | H+ + Prephenate => CO2 + H2O + keto-phenylpyruvate | cytosol | 4.2.1.51 | 1086030.3.3127_10_13.peg | -
Phenylalanine Transaminase | 2-Oxoglutarate + L-phenylalanine <=> L-glutamate + keto-phenylpyruvate | cytosol | 2.6.1.1, 2.6.1.42, 2.6.1.5, 2.6.1.57, 2.6.1.58, 2.6.1.9 | 1086030.3.1006_21.peg or 1086030.3.2265_20.peg or 1086030.3.4489_16.peg | -
Phenylpyruvate:Oxygen Oxidoreductase (Hydroxylating, Decarboxylating) | O2 + keto-phenylpyruvate => 2-Hydroxyphenylacetate + CO2 | cytosol | 1.13.11.27 | Shigella_flexneri_5a_str_M90T__.RAST.CDS.3720 | -
Phenylpropanoate Dioxygenase | H+ + NADH + O2 + Phenylpropanoate => cis-3-(3-carboxyethyl)-3,5-cyclohexadiene-1,2-diol + NAD+ | cytosol | 1.14.12.19 | Shigella_flexneri_5a_str_M90T__.RAST.CDS.612 or Shigella_flexneri_5a_str_M90T__.RAST.CDS.611 or (Shigella_flexneri_5a_str_M90T__.RAST.CDS.610 and Shigella_flexneri_5a_str_M90T__.RAST.CDS.608) | -
2,3-dihydroxyphenylpropionate dehydrogenase | cis-3-(3-carboxyethyl)-3,5-cyclohexadiene-1,2-diol + NAD+ => 3-(2,3-Dihydroxyphenyl)propanoate + H+ + NADH | cytosol | 1.3.1.87 | Shigella_flexneri_5a_str_M90T__.RAST.CDS.609 | -

Genes: 1086030.3.3126_10_23.peg, 1086030.3.3127_10_13.peg, 1086030.3.465_10.peg, 1086030.3.2615_9.peg, Shigella_flexneri_5a_str_M90T__.RAST.CDS.612, Shigella_flexneri_5a_str_M90T__.RAST.CDS.611, Shigella_flexneri_5a_str_M90T__.RAST.CDS.2895, Shigella_flexneri_5a_str_M90T__.RAST.CDS.300, Shigella_flexneri_5a_str_M90T__.RAST.CDS.1819, Shigella_flexneri_5a_str_M90T__.RAST.CDS.609, Shigella_flexneri_5a_str_M90T__.RAST.CDS.4678, Shigella_flexneri_5a_str_M90T__.RAST.CDS.1590, 1086030.3.1006_21.peg, 1086030.3.2265_20.peg, 1086030.3.4489_16.peg, Shigella_flexneri_5a_str_M90T__.RAST.CDS.3720, Shigella_flexneri_5a_str_M90T__.RAST.CDS.610, Shigella_flexneri_5a_str_M90T__.RAST.CDS.608, 1086030.3.982_6.peg, Shigella_flexneri_5a_str_M90T__.RAST.CDS.4772, Shigella_flexneri_5a_str_M90T__.RAST.CDS.1594, Shigella_flexneri_5a_str_M90T__.RAST.CDS.1591, 1086030.3.3675_1.peg

Subsystem: Phenylalanine metabolism